Pathway: Glycine, serine and threonine metabolism - Solitalea canadensis
KEGG pathway scn00260
Organism: Solitalea canadensis (Prokaryotes > Bacteria > Bacteroidota > Solitalea)
The steps and any description are KEGG's general ones. This genome's genes are matched to them by orthology.
Class: Metabolism > Amino acid metabolism

Threonine biosynthesis, aspartate => homoserine => threonine (module M00018, complete in this genome)
Step 1: L-Aspartate => 4-Phospho-L-aspartate. ATP + L-Aspartate <=> ADP + 4-Phospho-L-aspartate (R00480, EC 2.7.2.4). Catalysed by aspartate kinase: Solca_1891, Solca_2028; bifunctional aspartokinase / homoserine dehydrogenase 1: Solca_4239.
Step 2: 4-Phospho-L-aspartate => L-Aspartate 4-semialdehyde. L-Aspartate 4-semialdehyde + Orthophosphate + NADP+ <=> 4-Phospho-L-aspartate + NADPH + H+ (R02291, EC 1.2.1.11). Catalysed by aspartate-semialdehyde dehydrogenase: Solca_4469.
Step 3: L-Aspartate 4-semialdehyde <=> L-Homoserine. L-Homoserine + NAD+ <=> L-Aspartate 4-semialdehyde + NADH + H+ (R01773, EC 1.1.1.3). Catalysed by homoserine dehydrogenase: Solca_2248; bifunctional aspartokinase / homoserine dehydrogenase 1: Solca_4239. Alternatively: L-Homoserine + NADP+ <=> L-Aspartate 4-semialdehyde + NADPH + H+ (R01775, EC 1.1.1.3). Catalysed by homoserine dehydrogenase: Solca_2248; bifunctional aspartokinase / homoserine dehydrogenase 1: Solca_4239.
Step 4: L-Homoserine => O-Phospho-L-homoserine. ATP + L-Homoserine <=> ADP + O-Phospho-L-homoserine (R01771, EC 2.7.1.39). Catalysed by homoserine kinase: Solca_4240.
Step 5: O-Phospho-L-homoserine => L-Threonine. O-Phospho-L-homoserine + H2O <=> L-Threonine + Orthophosphate (R01466, EC 4.2.3.1). Catalysed by threonine synthase: Solca_4241.

Glycine cleavage system (module M00621, complete in this genome)
Step 1: Glycine + Lipoylprotein <=> [Protein]-S8-aminomethyldihydrolipoyllysine + CO2 (R03425, EC 1.4.4.2). Catalysed by glycine cleavage system P protein (glycine dehydrogenase): Solca_4446.
Step 2: [Protein]-S8-aminomethyldihydrolipoyllysine + Tetrahydrofolate <=> Dihydrolipoylprotein + 5,10-Methylenetetrahydrofolate + Ammonia (R04125, EC 2.1.2.10). Catalysed by glycine cleavage system T protein (aminomethyltransferase): Solca_3221.
Step 3: Dihydrolipoylprotein => Lipoylprotein. Dihydrolipoylprotein + NAD+ <=> Lipoylprotein + NADH + H+ (R03815, EC 1.8.1.4). Catalysed by dihydrolipoyl dehydrogenase: Solca_1309, Solca_2674, Solca_3096.
Step 4: From the substrate of step 2: Glycine + Tetrahydrofolate => Ammonia + 5,10-Methylenetetrahydrofolate. Glycine + Tetrahydrofolate + NAD+ <=> 5,10-Methylenetetrahydrofolate + Ammonia + CO2 + NADH + H+ (R01221, EC 1.4.1.27). Catalysed by glycine cleavage system P protein (glycine dehydrogenase): Solca_4446; dihydrolipoyl dehydrogenase: Solca_1309, Solca_2674, Solca_3096; glycine cleavage system T protein (aminomethyltransferase): Solca_3221; glycine cleavage system H protein: Solca_4351.

Serine biosynthesis, glycerate-3P => serine (module M00020, partly present)
Step 1: 3-Phospho-D-glycerate <=> 3-Phosphonooxypyruvate. 3-Phospho-D-glycerate + NAD+ <=> 3-Phosphonooxypyruvate + NADH + H+ (R01513, EC 1.1.1.95). Catalysed by D-3-phosphoglycerate dehydrogenase / 2-oxoglutarate reductase: Solca_1812, Solca_3129, Solca_3231, Solca_4043.
Step 2: 3-Phosphonooxypyruvate <=> O-Phospho-L-serine. O-Phospho-L-serine + 2-Oxoglutarate <=> 3-Phosphonooxypyruvate + L-Glutamate (R04173, EC 2.6.1.52). Catalysed by phosphoserine aminotransferase: Solca_1811.
Step 3: O-Phospho-L-serine => L-Serine. Reaction R00582. No gene is listed for this step.

Further reactions
  Glycine <=> L-Serine. 5,10-Methylenetetrahydrofolate + Glycine + H2O <=> Tetrahydrofolate + L-Serine (R00945, EC 2.1.2.1). Catalysed by glycine hydroxymethyltransferase: Solca_4333.
  L-Serine => Pyruvate. L-Serine <=> Pyruvate + Ammonia (R00220, EC 4.3.1.17, 4.3.1.19). Catalysed by L-serine dehydratase: Solca_3385; threonine dehydratase: Solca_1885.
  L-Serine + L-Homocysteine => L-Cystathionine. L-Serine + L-Homocysteine <=> L-Cystathionine + H2O (R01290, EC 4.2.1.22). Catalysed by cystathionine beta-synthase: Solca_1154.
  L-Threonine <=> Glycine. L-Threonine <=> Glycine + Acetaldehyde (R00751, EC 4.1.2.48). Catalysed by threonine aldolase: Solca_0706.
  Glycine <=> L-2-Amino-3-oxobutanoic acid. Acetyl-CoA + Glycine <=> CoA + L-2-Amino-3-oxobutanoic acid (R00371, EC 2.3.1.29). Catalysed by glycine C-acetyltransferase: Solca_2733, Solca_4459.
  Aminoacetone => Methylglyoxal. Aminoacetone + H2O + Oxygen <=> Methylglyoxal + Ammonia + Hydrogen peroxide (R02529, EC 1.4.3.4). Catalysed by monoamine oxidase: Solca_3939.
  Glycine <=> L-Allothreonine. L-Allothreonine <=> Glycine + Acetaldehyde (R06171, EC 4.1.2.48). Catalysed by threonine aldolase: Solca_0706.
  L-Allothreonine => L-2-Amino-3-oxobutanoic acid. L-Allothreonine + NADP+ <=> L-2-Amino-3-oxobutanoic acid + NADPH + H+ (R10851, EC 1.1.1.381). Catalysed by 3-hydroxy acid dehydrogenase / malonic semialdehyde reductase: Solca_0555.
  L-Threonine => 2-Oxobutanoate. L-Threonine <=> 2-Oxobutanoate + Ammonia (R00996, EC 4.3.1.19). Catalysed by threonine dehydratase: Solca_1885.
  L-Serine => L-Cysteine. L-Serine + Hydrogen sulfide <=> L-Cysteine + H2O (R00891, EC 4.2.1.22). Catalysed by cystathionine beta-synthase: Solca_1154.
  L-Serine => Phosphatidylserine. CDP-diacylglycerol + L-Serine <=> CMP + Phosphatidylserine (R01800, EC 2.7.8.8). Catalysed by CDP-diacylglycerol---serine O-phosphatidyltransferase: Solca_2259.
  L-Serine => L-Tryptophan. L-Serine + Indoleglycerol phosphate <=> L-Tryptophan + D-Glyceraldehyde 3-phosphate + H2O (R02722, EC 4.2.1.20). Catalysed by tryptophan synthase alpha chain: Solca_1274; tryptophan synthase beta chain: Solca_1273.
  2-Phospho-D-glycerate <=> 3-Phospho-D-glycerate (R01518, EC 5.4.2.12). Catalysed by 2,3-bisphosphoglycerate-independent phosphoglycerate mutase: Solca_2457.

Modules complete in this genome
  Threonine biosynthesis, aspartate => homoserine => threonine (M00018)
  Glycine cleavage system (M00621)
